Organism: Symmachiella macrocystis. Proteins placed by automatic annotation (unreviewed entries).

Sub-pathway: 5-aminolevulinate from L-glutamyl-tRNA(Glu)
Step 1 of 2: glutamyl-tRNA reductase (EC 1.2.1.70). Genes: hemA (CA54_27710, A0A5C6BSS3)
  (S)-4-amino-5-oxopentanoate + tRNA(Glu) + NADP(+) = L-glutamyl-tRNA(Glu) + NADPH + H(+) [RHEA:12344]
Step 2 of 2: glutamate-1-semialdehyde 2,1-aminomutase (EC 5.4.3.8). Genes: hemL_3 (CA54_24870, A0A5C6BPN4)
  (S)-4-amino-5-oxopentanoate = 5-aminolevulinate [RHEA:14265]

Sub-pathway: coproporphyrinogen-III from 5-aminolevulinate
Step 1 of 4: porphobilinogen synthase (EC 4.2.1.24). Genes: hemB (CA54_55790, A0A5C6B9H1)
  2 5-aminolevulinate = porphobilinogen + 2 H2O + H(+) [RHEA:24064]
Step 4 of 4: uroporphyrinogen decarboxylase (EC 4.1.1.37). Genes: hemE (CA54_51560, A0A5C6B4T2)
  uroporphyrinogen III + 4 H(+) = coproporphyrinogen III + 4 CO2 [RHEA:19865]

Pathway: protoporphyrin-IX biosynthesis (porphyrin-containing compound metabolism) in Symmachiella macrocystis.
